# Glycerophospholipid metabolism - Sideroxydans sp. CL21
KEGG pathway side00564
Organism: Sideroxydans sp. CL21 (Prokaryotes > Bacteria > Pseudomonadota > Betaproteobacteria)
Genes are placed on KEGG's reference pathway by orthology. The organism may not use every step.
Class: Metabolism > Lipid metabolism

[Phosphatidylcholine (PC) biosynthesis, PE => PC (module M00091, complete in this genome)]
(1) Phosphatidylethanolamine => Phosphatidyl-N-methylethanolamine. S-Adenosyl-L-methionine + Phosphatidylethanolamine <=> S-Adenosyl-L-homocysteine + Phosphatidyl-N-methylethanolamine (R02056, EC 2.1.1.17). Catalysed by phosphatidylethanolamine/phosphatidyl-N-methylethanolamine N-methyltransferase: source:FIG (SIDCL21_0241).
(2) Phosphatidyl-N-methylethanolamine => Phosphatidyl-N-dimethylethanolamine. S-Adenosyl-L-methionine + Phosphatidyl-N-methylethanolamine <=> S-Adenosyl-L-homocysteine + Phosphatidyl-N-dimethylethanolamine (R03424, EC 2.1.1.71). Catalysed by phosphatidylethanolamine/phosphatidyl-N-methylethanolamine N-methyltransferase: source:FIG.
(3) Phosphatidyl-N-dimethylethanolamine => Phosphatidylcholine. S-Adenosyl-L-methionine + Phosphatidyl-N-dimethylethanolamine <=> S-Adenosyl-L-homocysteine + Phosphatidylcholine (R01320, EC 2.1.1.71). Catalysed by phosphatidylethanolamine/phosphatidyl-N-methylethanolamine N-methyltransferase: source:FIG.

[Further reactions]
  1,2-Diacyl-sn-glycerol => Phosphatidate. ATP + 1,2-Diacyl-sn-glycerol <=> ADP + Phosphatidate (R02240, EC 2.7.1.107). Catalysed by diacylglycerol kinase (ATP): source:FIG (SIDCL21_0584).
  Phosphatidylcholine => 1-Acyl-sn-glycero-3-phosphocholine. Phosphatidylcholine + H2O <=> 1-Acyl-sn-glycero-3-phosphocholine + Fatty acid (R01315, EC 3.1.1.4). Catalysed by phospholipase A1/A2: source:FIG (SIDCL21_3356).
  Phosphatidylcholine => 2-Acyl-sn-glycero-3-phosphocholine. Phosphatidylcholine + H2O <=> 2-Acyl-sn-glycero-3-phosphocholine + Fatty acid (R01316, EC 3.1.1.32). Catalysed by phospholipase A1/A2: source:FIG.
  sn-Glycero-3-phosphocholine => sn-Glycerol 3-phosphate + Choline. sn-Glycero-3-phosphocholine + H2O <=> Choline + sn-Glycerol 3-phosphate (R01030, EC 3.1.4.46). Catalysed by glycerophosphoryl diester phosphodiesterase: source:FIG (SIDCL21_0590).
  sn-Glycerol 3-phosphate => 1-Acyl-sn-glycerol 3-phosphate. Acyl phosphate + sn-Glycerol 3-phosphate <=> 1-Acyl-sn-glycerol 3-phosphate + Orthophosphate (R12241, EC 2.3.1.275). Catalysed by acyl phosphate:glycerol-3-phosphate acyltransferase: source:FIG (SIDCL21_0283).
  Phosphatidylserine => 2-Acyl-sn-glycero-3-phosphoserine. Phosphatidylserine + H2O <=> 2-Acyl-sn-glycero-3-phosphoserine + Fatty acid (R04034, EC 3.1.1.32). Catalysed by phospholipase A1/A2: source:FIG.
  Ethanolamine <=> Acetaldehyde. Ethanolamine <=> Acetaldehyde + Ammonia (R00749, EC 4.3.1.7). Catalysed by ethanolamine ammonia-lyase small subunit: source:FIG (SIDCL21_0310).
  Phosphatidylethanolamine => 1-Acyl-sn-glycero-3-phosphoethanolamine. Phosphatidylethanolamine + H2O <=> 1-Acyl-sn-glycero-3-phosphoethanolamine + Fatty acid (R02053, EC 3.1.1.4). Catalysed by phospholipase A1/A2: source:FIG.
  sn-Glycero-3-phosphoethanolamine => Ethanolamine + sn-Glycerol 3-phosphate. sn-Glycero-3-phosphoethanolamine + H2O <=> Ethanolamine + sn-Glycerol 3-phosphate (R01470, EC 3.1.4.46). Catalysed by glycerophosphoryl diester phosphodiesterase: source:FIG.
  Phosphatidylethanolamine => 2-Acyl-sn-glycero-3-phosphoethanolamine. Phosphatidylethanolamine + H2O <=> 2-Acyl-sn-glycero-3-phosphoethanolamine + Fatty acid (R02054, EC 3.1.1.32). Catalysed by phospholipase A1/A2: source:FIG.
  Phosphatidylglycerophosphate => Phosphatidylglycerol. Phosphatidylglycerophosphate + H2O <=> Phosphatidylglycerol + Orthophosphate (R02029, EC 3.1.3.27). Catalysed by phosphatidylglycerophosphatase A: source:FIG (SIDCL21_2980).
  Phosphatidylglycerol => Cardiolipin. 2 Phosphatidylglycerol <=> Cardiolipin + Glycerol (R07390, EC 2.7.8.-). Catalysed by cardiolipin synthase A/B: source:FIG (SIDCL21_3444).

[Modules complete in this genome]
  Phosphatidylcholine (PC) biosynthesis, PE => PC (M00091)
